LOC104822908 targets
Tarenaya hassleriana, PlantRegMap

Product: uncharacterized LOC104822908
Method: promoter motif matches that lie in conserved elements or pass the FunTFBS conservation filter

Targets with a functional binding site (FunTFBS) (10):
LOC104804905, LOC104806015, LOC104806565, LOC104807173, LOC104815472, LOC104817674, LOC104817892, LOC104820122, LOC104825411, LOC104827510

Targets with a motif in a conserved element (21):
LOC104807947, LOC104822061, LOC104822167, LOC104819860, LOC104815501, LOC104808354, LOC104819751, LOC104802585, LOC104815502, LOC104800574, LOC104799329, LOC104826830, LOC104799211, LOC104814886, LOC104812331, LOC104821464, LOC104820423, LOC104804729, LOC104814191, LOC104816264, LOC104824300
